Glyoxylate cycle in Atlantibacter hermannii NBRC 105704

Class: Carbohydrate metabolism. Proteins placed by automatic annotation (unreviewed entries).

Sub-pathway: (S)-malate from isocitrate
Step 2 of 2: malate synthase (EC 2.3.3.9). Genes: aceB (EH105704_31_00050, H5V813)
  glyoxylate + acetyl-CoA + H2O = (S)-malate + CoA + H(+) [RHEA:18181]
